One subsystem of EMBL GEMs Acetobacter indonesiensis 5H 1, a genome-scale metabolic model of Acetobacter indonesiensis 5H 1: 10 reactions and 9 genes.
The model file names no subsystems; reactions are grouped by the subsystem or pathway that their identifiers have in BiGG, VMH, KEGG or MetaCyc, so a group may be only a fragment of its pathway.

reaction | equation | compartment | EC | gene rule | PMID
Oxoglutarate dehydrogenase (dihydrolipoamide S-succinyltransferase) | CoA + S Succinyldihydrolipoamide -> Succinyl-CoA + Dihydrolipoamide | cytosol | 2.3.1.61 | odhB | -
Fumarase | Fumarate + H2O <-> L-Malate | cytosol | 4.2.1.2 | fumC or AIN02nite_RS04890 | -
Malate dehydrogenase | L-Malate + NAD+ <-> H+ + NADH + Oxaloacetate | cytosol | 1.1.1.37 | AIN02nite_RS09385 | -
Citrate synthase | Acetyl-CoA + H2O + Oxaloacetate -> Citrate + CoA + H+ | cytosol | 2.3.3.3 | gltA | -
Aconitase | Citrate <-> Isocitrate | cytosol | 4.2.1.3 | acnA or AIN02nite_RS14455 | -
Aconitase (half-reaction B, Isocitrate hydro-lyase) | Cis-Aconitate + H2O <-> Isocitrate | cytosol | 4.2.1.3 | acnA or AIN02nite_RS14455 | -
Isocitrate dehydrogenase (NADP) | Isocitrate + NADP+ <-> 2-Oxoglutarate + CO2 + NADPH | cytosol | 1.1.1.42 | AIN02nite_RS00795 | -
Aconitase (half-reaction A, Citrate hydro-lyase) | Citrate <-> Cis-Aconitate + H2O | cytosol | 4.2.1.3 | acnA or AIN02nite_RS14455 | -
Malate dehydrogenase (ubiquinone 8 as acceptor) | L-Malate + Ubiquinone-8 -> Oxaloacetate + Ubiquinol-8 | cytosol | - | WP_048847071.1 | -
Malate dehydrogenase (menaquinone 8 as acceptor) | L-Malate + Menaquinone 8 -> Menaquinol 8 + Oxaloacetate | cytosol | - | WP_048847071.1 | -

Subsystem: Citric Acid Cycle